Rac 1 Cell Motility Signaling Pathway (SMP0120885, PW122146)

Organism: Bos taurus
Category: Protein Pathway
Propagated by homology from SMP0063795

Description
Rac1 is signaling protein part of the Rho GTPase family it is involved in cell motility, cell growth and cytoskeletal reorganization. Rac1 activity is regulated by guanine nucleotide exchange factors (GEFs). GEFs cause the release of GDP, allowing GDP to bind and Rac1 to become activated. GTPase-activated proteins (GAPs) down regulate the activity of GEFs be stimulating the inactivation via binding of GDP to Rac1. Active Rac1 stimulates proteins (ie. Wiskott–Aldrich syndrome) leading to actin polymerization. Actin polymerization is also regulated by cofilin. PAK proteins are critical effectors to cytoskeleton reorganization. PAK1 phosphorylates and activates LIM kinase. LIM kinase then phosphorylates cofilin, inactivating it leading to reduced actin filament severing and depolymerization, therby increasing polymerized actin. Rac1 stimulates lamellipodia and filopodia formation which are involved in cell movement and sensing the environment. It is proposed that PAK1 is involved in the phosphorylation of myosin light chain affecting myosin light chain phosphorylation.

Proteins
Phospholipase D2 (PLD2, Q08DV7); Proliferating cell nuclear antigen (PCNA, Q3ZBW4); Myosin light chain kinase, smooth muscle (MYLK, Q28824); LIM domain kinase 2 (LIMK2, Q32L23); Mast/stem cell growth factor receptor Kit (KIT, P43481); Serine/threonine-protein kinase PAK 1 (PAK1, Q08E52); Proto-oncogene vav (VAV1, Q08DN7); Aurora kinase A (AURKA, Q2TA06); G1/S-specific cyclin-D1 (CCND1, Q2KI22); Ras-related C3 botulinum toxin substrate 1 (RAC1, Q3ZBW9); Adenylyl cyclase-associated protein 1 (CAP1, Q3SYV4); Actin, cytoplasmic 1 (ACTB, Q8MIJ0); Active breakpoint cluster region-related protein (ABR, Q29RJ4); Cofilin-1 (CFL1, Q3SZ74); G1/S-specific cyclin-D3 (CCND3, Q3MHH5); PI3K; Wiskott-Aldrich syndrome protein family member 1 (WASF1, Q0IIJ3); Arfaptin-2 (ARFIP2, Q3ZCL5); Myosin regulatory light chain 2, ventricular/cardiac muscle isoform (MYL2, Q3SZE5); Protein phosphatase 1 regulatory inhibitor subunit 16B (PPP1R16B, Q95N27); Ribosomal protein S6 kinase beta-1 (RPS6KB1, Q6TJY3)

Regulation
Protein phosphatase 1 regulatory subunit 12B activates (+) Myosin regulatory light chain 2, ventricular/cardiac muscle isoform (MYL2)
Inhibition (-): RHO Subpathway
Myosin light chain kinase, smooth muscle (MYLK) activates (+) Myosin regulatory light chain 2, ventricular/cardiac muscle isoform (MYL2)
Cell cycle kinase complex CDK5 (PCNA, CCND1, CCND3) inhibits (-) Serine/threonine-protein kinase PAK 1 (PAK1)
Ras-related C3 botulinum toxin substrate 1 (RAC1) activates (+) Cell cycle kinase complex CDK5 (PCNA, CCND1, CCND3)
LIM domain kinase 1 activates (+) Cofilin-actin-CAP1 complex (ACTB, CAP1, CFL1)
Ras-related C3 botulinum toxin substrate 1 (RAC1) activates (+) 70 kDa ribosomal protein S6 kinase
Ras-related C3 botulinum toxin substrate 1 (RAC1) activates (+) Wiskott-Aldrich syndrome protein family member 1 (WASF1)
Ras-related C3 botulinum toxin substrate 1 (RAC1) activates (+) Phospholipase D1
Ras-related C3 botulinum toxin substrate 1 (RAC1) activates (+) Arfaptin-2 (ARFIP2)
RalA-binding protein 1 activates (+) Ras-related C3 botulinum toxin substrate 1 (RAC1)
Ras-related C3 botulinum toxin substrate 1 (RAC1) activates (+) Mitogen-activated protein kinase kinase kinase 1 with phosphate
Guanine nucleotide exchange factor VAV3 activates (+) Ras-related C3 botulinum toxin substrate 1 (RAC1)
Platelet-derived growth factor receptor alpha activates (+) PI3K
Serine/threonine-protein kinase PAK 1 (PAK1) activates (+) LIM domain kinase 1
Ras-related C3 botulinum toxin substrate 1 (RAC1) activates (+) Serine/threonine-protein kinase PAK 1 (PAK1)
PI3K activates (+) Ras-related C3 botulinum toxin substrate 1 (RAC1)

Linked pathways
RHO Subpathway

References
PMID 7512939, PMID 10802295, PMID 9417078, PMID 21457715, PMID 14559974, PMID 16305752, PMID 213279, PMID 1284247, PMID 1534225, PMID 9405419, PMID 3979397, PMID 12181570, PMID 12055102, PMID 17609201, PMID 21907835